Pathway: Shigellosis - Erwinia tasmaniensis
KEGG pathway eta05131
Organism: Erwinia tasmaniensis (Prokaryotes > Bacteria > Enterobacteria > Erwinia)
Derived from the reference map by orthology, which does not show that the pathway is active here.
Class: Human Diseases > Infectious disease: bacterial

Shigellosis, or bacillary dysentery, is an intestinal infection caused by Shigella, a genus of enterobacteria. Shigella are potential food-borne pathogens that are capable of colonizing the intestinal epithelium by exploiting epithelial-cell functions and circumventing the host innate immune response. During basolateral entry into the host-cell cytoplasm, Shigella deliver a subset of effectors into the host cells through the type III secretion system. The effectors induce membrane ruffling through the stimulation of the Rac1-WAVE-Arp2/3 pathway, enabling bacterial entry into the epithelial cells. During multiplication within the cells, Shigella secrete another subset of effectors. VirG induces actin polymerization at one pole of the bacteria, allowing the bacteria to spread intracellularly and to infect adjacent cells. OspF, OspG and IpaH(9.8) downregulate the production of proinflammatory cytokines such as IL-8, helping bacteria circumvent the innate immune response.

[Genes]
* fliC (ETA_14240): Flagellin [K02406]
* prgI (ETA_19110): Type III secretion apparatus [K03221]
* ETA_03870: Fimbrial protein [K07345]
* ETA_06540: fimbrial protein subunit [K07345]
* ETA_06550: Fimbrial-like protein [K07345]
* mrkA (ETA_28520): major fimbrial subunit (involved in the expression of type III fimbriae) MrkA [K07345]
* fimA (ETA_28690): Type-1 fimbrial protein, FimA [K07345]
* ETA_28810: fimbrial-like protein [K07345]
* ETA_33010: fimbrial major subunit [K07345]
* etfA (ETA_33350): Major fimbrial subunit protein [K07345]
* sipB1 (ETA_18960): Cell invasion protein [K13285]
* sipB2 (ETA_26820): Putative Invasin-like protein (62 kDa antigen) [K13285]
* sipD1 (ETA_18940): Pathogenicity island effector protein [K13287]
* sipD2 (ETA_26800): Putative invasin-like protein (36 kDa membrane antigen) [K13287]
